Carbohydrate-active enzymes of one genome, by CAZy family (locus or protein name [GenBank protein]).
Glycoside Hydrolases (GH) in 48 proteins; GlycosylTransferases (GT) in 39 proteins; Polysaccharide Lyases (PL) in 2 proteins; Carbohydrate Esterases (CE) in 3 proteins; Carbohydrate-Binding Modules (CBM) in 7 proteins

GH1 (6): NHB23_013850 (LacG) [UVF17314.1]; NHB23_012210 (LacG) [UVF15679.1]; NHB23_010765 (LacG) [UVF15411.1]; NHB23_003435 [UVF16573.1]; NHB23_012920 [UVF15812.1]; NHB23_011585 [UVF15561.1]
GH2 (1): NHB23_013480 (UidA) [UVF15917.1]
GH3 (2): NHB23_013715 [UVF17331.1]; NHB23_010600 [UVF15382.1]
GH4 (3): NHB23_001035 [UVF17170.1]; NHB23_011525 [UVF15549.1]; NHB23_011630 [UVF15570.1]
GH13 (5): NHB23_011370 [UVF17288.1]; NHB23_003775 [UVF16635.1]; NHB23_001155 [UVF16163.1]; NHB23_010950 (TreC) [UVF17284.1]; NHB23_004165 [UVF16706.1]
GH25 (3): NHB23_004290 [UVF16727.1]; NHB23_011435 [UVF15534.1]; NHB23_008475 [UVF15019.1]
GH25+CBM50 (1): NHB23_009510 [UVF15205.1]
GH29 (2): NHB23_004930 [UVF16839.1]; NHB23_000825 [UVF16103.1]
GH30 (1): NHB23_013445 [UVF15910.1]
GH31 (1): NHB23_011380 [UVF15523.1]
GH31+CBM32 (1): NHB23_000800 [UVF16098.1]
GH32 (1): NHB23_003765 [UVF16633.1]
GH35 (1): NHB23_012145 [UVF15667.1]
GH36 (3): NHB23_001065 [UVF16147.1]; NHB23_008735 [UVF15066.1]; NHB23_003900 [UVF16660.1]
GH38 (1): NHB23_013295 [UVF15883.1]
GH43 (1): NHB23_000595 [UVF16060.1]
GH59 (2): NHB23_013475 [UVF15916.1]; NHB23_013425 [UVF15906.1]
GH65 (1): NHB23_009010 [UVF15117.1]
GH73 (1): NHB23_008295 [UVF14987.1]
GH78 (1): NHB23_002305 [UVF16366.1]
GH88 (1): NHB23_001110 [UVF16155.1]
GH115 (1): NHB23_000585 (fragment) [UVF16058.1]
GH136 (1): NHB23_001150 [UVF17172.1]
GH170 (3): NHB23_003920 [UVF16664.1]; NHB23_013090 [UVF15845.1]; NHB23_000515 [UVF16047.1]
GHnc (2): NHB23_013495 [UVF15920.1]; NHB23_000395 [UVF16024.1]
GT2 (11): NHB23_010565 [UVF15375.1]; NHB23_004025 [UVF16683.1]; NHB23_004250 [UVF16721.1]; NHB23_004275 [UVF16725.1]; NHB23_010780 [UVF15414.1]; NHB23_004035 [UVF16685.1]; NHB23_008395 [UVF15005.1]; NHB23_008325 [UVF14992.1]; NHB23_012355 [UVF15703.1]; NHB23_004045 [UVF16687.1]; NHB23_004300 [UVF16729.1]
GT4 (12): NHB23_006285 [UVF17090.1]; NHB23_006280 [UVF17089.1]; NHB23_009835 [UVF15264.1]; NHB23_003015 [UVF16497.1]; NHB23_003020 [UVF16498.1]; NHB23_012120 [UVF15662.1]; NHB23_000295 [UVF16005.1]; NHB23_012115 [UVF15661.1]; NHB23_009840 [UVF15265.1]; NHB23_004305 [UVF16730.1]; NHB23_004040 [UVF16686.1]; NHB23_008225 [UVF14973.1]
GT5 (1): NHB23_004155 (GlgA) [UVF16705.1]
GT8 (4): NHB23_008750 [UVF15069.1]; NHB23_008370 (fragment) [UVF15000.1]; NHB23_008745 [UVF15068.1]; NHB23_008365 (fragment) [UVF14999.1]
GT28 (1): NHB23_007575 (MurG) [UVF14851.1]
GT32 (1): NHB23_004255 [UVF16722.1]
GT35 (1): NHB23_004160 [UVF17206.1]
GT51 (3): NHB23_005350 [UVF16914.1]; NHB23_006615 [UVF17148.1]; NHB23_010085 [UVF15284.1]
GT113 (1): NHB23_008360 [UVF14998.1]
GT119 (2): NHB23_007375 [UVF14815.1]; NHB23_008010 [UVF14932.1]
GT122 (1): NHB23_004325 [UVF16734.1]
GT125 (1): NHB23_004030 [UVF16684.1]
PL8 (1): NHB23_001070 [UVF17171.1]
PL12 (1): NHB23_001140 [UVF16161.1]
CE4 (1): NHB23_004335 [UVF16736.1]
CE9 (2): NHB23_012150 (NagA) [UVF15668.1]; NHB23_004990 (NagA) [UVF16849.1]
CBM34+GH13 (1): NHB23_009015 [UVF17263.1]
CBM48+GH13 (1): NHB23_004140 (GlgB) [UVF16702.1]
CBM50 (3): NHB23_007095 [UVF14761.1]; NHB23_004515 [UVF16768.1]; NHB23_004465 [UVF16760.1]

The entry described above is Lacticaseibacillus rhamnosus DM065.